FAD biosynthesis in Mucilaginibacter mallensis

Class: Cofactor biosynthesis. Proteins placed by automatic annotation (unreviewed entries).

Sub-pathway: FAD from FMN
Step 1 of 1: FAD synthase (EC 2.7.7.2); riboflavin kinase (EC 2.7.1.26). Genes: SAMN05216490_4749 (A0A1H2CA78)
  FMN + ATP + H(+) = FAD + diphosphate [RHEA:17237]
  riboflavin + ATP = FMN + ADP + H(+) [RHEA:14357]
